Organism: Paenilisteria weihenstephanensis. Proteins placed by automatic annotation (unreviewed entries).

Sub-pathway: D-glyceraldehyde 3-phosphate and glycerone phosphate from D-tagatose 6-phosphate
Step 1 of 2: tagatose-6-phosphate kinase (EC 2.7.1.144). Genes: UE46_12405 (A0A1S7FWD6), UE46_13460 (A0A1S7FWW5)
  D-tagatofuranose 6-phosphate + ATP = D-tagatofuranose 1,6-bisphosphate + ADP + H(+) [RHEA:12420]
Step 2 of 2: tagatose-bisphosphate aldolase (EC 4.1.2.40). Genes: lacD (UE46_13915, A0A1S7FX40)
  D-tagatofuranose 1,6-bisphosphate = D-glyceraldehyde 3-phosphate + dihydroxyacetone phosphate [RHEA:22948]

Pathway: D-tagatose 6-phosphate degradation (carbohydrate metabolism) in Paenilisteria weihenstephanensis.
